# Enzyme classification > EC_5 isomerases > EC_5-1 racemase or epimerase

Organism: Solanum tuberosum
Source: MapMan bin assignment (Mercator4 v7, UniTato)

Genes assigned to this bin (30):
Soltu.DM.02G003270, Soltu.DM.03G026930, Soltu.DM.04G013830, Soltu.DM.12G008450, Soltu.DM.09G007470, Soltu.DM.02G010530, Soltu.DM.02G031870, Soltu.DM.08G005610, Soltu.DM.10G005770, Soltu.DM.02G031890, Soltu.DM.02G031910, Soltu.DM.03G029950, Soltu.DM.07G014270, Soltu.DM.08G027220, Soltu.DM.08G028660, Soltu.DM.02G031880, Soltu.DM.08G004380, Soltu.DM.02G031900, Soltu.DM.09G025460, Soltu.DM.08G029290, Soltu.DM.12G023990, Soltu.DM.02G024970, Soltu.DM.07G006710, Soltu.DM.02G012570, Soltu.DM.09G007440,
Soltu.DM.01G034580, Soltu.DM.02G031920, Soltu.DM.01G036520, Soltu.DM.05G006110, Soltu.DM.03G033030

Identifier: 50.5.1
Parent bin: Enzyme classification > EC_5 isomerases
